Riboflavin/FAD biosynthesis in Chamaesiphon minutus PCC 6605

Genome GCF_000317145.1 (Cyanobacteriota); 8 of 12 orthologous groups present.

- ribA, GTP cyclohydrolase II (COG0807; EC 3.5.4.25): CHA6605_RS16905 (WP_232432096.1, 558 aa)
  GTP + 4 H2O = 2,5-diamino-6-hydroxy-4-(5-phosphoribosylamino)-pyrimidine + formate + 2 phosphate + 3 H(+)
- ArfB, 2-amino-5-formylamino-6-ribosylaminopyrimidin-4-one 5'-monophosphate deformylase (COG1402; EC 3.5.1.102): CHA6605_RS25920 (WP_015162337.1, 249 aa)
  2-amino-5-formylamino-6-(5-phospho-D-ribosylamino)pyrimidin-4(3H)-one + H2O = 2,5-diamino-6-(1-D-ribosylamino)pyrimidin-4(3H)-one 5'-phosphate + formate + H(+)
- RibD1, Diaminohydroxyphosphoribosylaminopyrimidine deaminase (COG0117; EC 3.5.4.26): CHA6605_RS18115 (WP_015160853.1, 369 aa)
  2,5-diamino-6-hydroxy-4-(5-phosphoribosylamino)-pyrimidine + H2O + H(+) = 5-amino-6-(5-phospho-D-ribosylamino)uracil + NH4(+)
- RibD2, 5-amino-6-(5-phosphoribosylamino)uracil reductase (COG1985; EC 1.1.1.193): CHA6605_RS18115 (WP_015160853.1, 369 aa), CHA6605_RS19900 (WP_015161189.1, 223 aa)
  5-amino-6-(5-phospho-D-ribitylamino)uracil + NADP(+) = 5-amino-6-(5-phospho-D-ribosylamino)uracil + NADPH + H(+)
- RibB, 3,4-dihydroxy-2-butanone 4-phosphate synthase (COG0108; EC 4.1.99.12): CHA6605_RS16905 (WP_232432096.1, 558 aa)
  D-ribulose 5-phosphate = (2S)-2-hydroxy-3-oxobutyl phosphate + formate + H(+)
- RibE, 6,7-dimethyl-8-ribityllumazine synthase (COG0054; EC 2.5.1.78): CHA6605_RS01010 (WP_015157690.1, 162 aa)
  (2S)-2-hydroxy-3-oxobutyl phosphate + 5-amino-6-(D-ribitylamino)uracil = 6,7-dimethyl-8-(1-D-ribityl)lumazine + phosphate + 2 H2O + H(+)
- RibC, Riboflavin synthase (COG0307; EC 2.5.1.9): CHA6605_RS01665 (WP_015157820.1, 228 aa)
  2 6,7-dimethyl-8-(1-D-ribityl)lumazine + H(+) = 5-amino-6-(D-ribitylamino)uracil + riboflavin
- RibF1, FAD synthase (COG0196; EC 2.7.7.2): CHA6605_RS28210 (WP_015162760.1, 304 aa)
  FMN + ATP + H(+) = FAD + diphosphate
Not found in this genome: gch3 (COG2429), RibCA (COG1731), RifK (COG1339), RibL (COG0615)
